L-serine biosynthesis in Halostagnicola larsenii XH-48

Class: Amino-acid biosynthesis. Proteins placed by automatic annotation (unreviewed entries).

Sub-pathway: L-serine from 3-phospho-D-glycerate
Step 1 of 3: phosphoglycerate dehydrogenase (EC 1.1.1.95). Genes: HALLA_04875 (W0JM09)
  (2R)-3-phosphoglycerate + NAD(+) = 3-phosphooxypyruvate + NADH + H(+) [RHEA:12641]

Not placed at a step:
Other members. Genes: HALLA_18730 (W0JT87)
